A KEGG organism pathway
Organism: Sphingobium phenoxybenzoativorans (Prokaryotes > Bacteria > Alphaproteobacteria > Sphingobium)
Genes are placed on KEGG's reference pathway by orthology. The organism may not use every step.
Only part of this genome's gene assignments is listed here.

## Reaction sequence 1 (genes listed for only part of it)
(1) D-Glucose 1-phosphate => UDP-glucose. UTP + D-Glucose 1-phosphate <=> Diphosphate + UDP-glucose (R00289, EC 2.7.7.9). Catalysed by UTP--glucose-1-phosphate uridylyltransferase: galU (KFK14_01325).
(2) UDP-glucose => Amylose. Reaction R00292.
(3) From the substrate of step 1: D-Glucose 1-phosphate => ADP-glucose. ATP + D-Glucose 1-phosphate <=> Diphosphate + ADP-glucose (R00948, EC 2.7.7.27). Catalysed by glucose-1-phosphate adenylyltransferase: glgC (KFK14_04245).
(4) ADP-glucose => Amylose. ADP-glucose + Amylose <=> ADP + Amylose (R02421, EC 2.4.1.21). Catalysed by starch synthase: glgA (KFK14_04250).
(5) Amylose <=> Starch (R02110, EC 2.4.1.18). Catalysed by 1,4-alpha-glucan branching enzyme: glgB (KFK14_04240).

## Further reactions
  Starch => D-Glucose 1-phosphate. Starch + Orthophosphate <=> Amylose + D-Glucose 1-phosphate (R02111, EC 2.4.1.1). Catalysed by glycogen phosphorylase: KFK14_04235; glycogen debranching enzyme: glgX (KFK14_04255).
  D-Glucose 1-phosphate => CDP-glucose. CTP + D-Glucose 1-phosphate <=> Diphosphate + CDP-glucose (R00956, EC 2.7.7.33). Catalysed by glucose-1-phosphate cytidylyltransferase: rfbF (KFK14_18045).
  D-Glucose => D-Glucose 6-phosphate. ATP + D-Glucose <=> ADP + D-Glucose 6-phosphate (R00299, EC 2.7.1.2). Catalysed by glucokinase: glk (KFK14_14260).
  alpha,alpha-Trehalose => D-Glucose. alpha,alpha-Trehalose + H2O <=> 2 D-Glucose (R00010, EC 3.2.1.28). Catalysed by alpha,alpha-trehalase: treF (KFK14_06715).
  D-Glucose 6-phosphate <=> D-Fructose 6-phosphate (R00771, EC 5.3.1.9). Catalysed by glucose-6-phosphate isomerase: pgi (KFK14_12360).
  UDP-glucose + D-Glucose 6-phosphate => alpha,alpha'-Trehalose 6-phosphate. UDP-glucose + alpha-D-Glucose 6-phosphate <=> UDP + alpha,alpha'-Trehalose 6-phosphate (R02737, EC 2.4.1.15). Catalysed by trehalose 6-phosphate synthase: KFK14_18365.
  alpha,alpha'-Trehalose 6-phosphate => alpha,alpha-Trehalose. alpha,alpha'-Trehalose 6-phosphate + H2O <=> alpha,alpha-Trehalose + Orthophosphate (R02778, EC 3.1.3.12). Catalysed by trehalose 6-phosphate phosphatase: otsB (KFK14_18375).
  Cellobiose => D-Glucose. Cellobiose + H2O <=> 2 D-Glucose (R00306, EC 3.2.1.21). Catalysed by beta-glucosidase: KFK14_01970, KFK14_01985, KFK14_06120.
  Cellulose => Cellodextrin. Cellulose + H2O <=> Cellulose + Cellodextrin (R11307, EC 3.2.1.4). Catalysed by endoglucanase: KFK14_18035, KFK14_18075.
  Cellodextrin => Cellobiose + D-Glucose. Cellodextrin + (n-2) H2O <=> (n-2) D-Glucose + Cellobiose (R02887, EC 3.2.1.21). Catalysed by beta-glucosidase: KFK14_01970, KFK14_01985, KFK14_06120.
  Cellodextrin <=> Cellobiose (R11308, EC 3.2.1.4). Catalysed by endoglucanase: KFK14_18035, KFK14_18075.
  Maltose => D-Glucose. Maltose + H2O <=> 2 D-Glucose (R00028, EC 3.2.1.20). Catalysed by alpha-glucosidase: KFK14_12220.
  Sucrose => D-Glucose + D-Fructose. Sucrose + H2O <=> D-Fructose + D-Glucose (R00801, EC 3.2.1.20). Catalysed by alpha-glucosidase: KFK14_12220.
  D-Fructose => D-Fructose 6-phosphate. ATP + D-Fructose <=> ADP + D-Fructose 6-phosphate (R00760, EC 2.7.1.4). Catalysed by fructokinase: KFK14_03350.
  beta-D-Glucoside => D-Glucose. beta-D-Glucoside + H2O <=> D-Glucose + ROH (R03527, EC 3.2.1.21). Catalysed by beta-glucosidase: KFK14_01970, KFK14_01985, KFK14_06120.

Name of this pathway: Starch and sucrose metabolism - Sphingobium phenoxybenzoativorans
KEGG pathway spph00500
Class: Metabolism > Carbohydrate metabolism

## Modules complete in this genome
  Glycogen biosynthesis, glucose-1P => glycogen/starch (M00854)
